Organism: Halomonas binhaiensis. Proteins placed by automatic annotation (unreviewed entries).

Sub-pathway: S-adenosyl-L-methionine from L-methionine
Step 1 of 1: methionine adenosyltransferase (EC 2.5.1.6). Genes: metK (E4T21_18830, A0A5C1NKS2)
  L-methionine + ATP + H2O = S-adenosyl-L-methionine + phosphate + diphosphate [RHEA:21080]

Pathway: S-adenosyl-L-methionine biosynthesis (amino-acid biosynthesis) in Halomonas binhaiensis.
